Vibrio_splendidus_S51_bc46_testmultiplegenomes (TheMEMOLab/SalmonMicrobialGenomeAtlas_SMGA): Glycerolipid metabolism
Organism: Vibrio splendidus
3 reactions and 8 genes.
The model file names no subsystems; reactions are grouped by the subsystem or pathway that their identifiers have in BiGG, VMH, KEGG or MetaCyc, so a group may be only a fragment of its pathway.

reaction | equation | compartment | EC | gene rule | PMID
ATP glycerol 3 phosphotransferase | ATP + Glycerol -> H+ + ADP + Glycerol 3-phosphate | cytosol | 2.7.1.30 | Vibrio_splendidus_S51_bc46__testmultiplegenomes.RAST.CDS.4066 | -
Glycerol NAD plus oxidoreductase | Nicotinamide adenine dinucleotide + Glycerol <-> H+ + Nicotinamide adenine dinucleotide - reduced + D-Glyceraldehyde | cytosol | 1.1.1.-, 1.1.1.1, 1.1.1.21 | Vibrio_splendidus_S51_bc46__testmultiplegenomes.RAST.CDS.4119 or Vibrio_splendidus_S51_bc46__testmultiplegenomes.RAST.CDS.3717 or Vibrio_splendidus_S51_bc46__testmultiplegenomes.RAST.CDS.2221 | -
D Glyceraldehyde NAD plus oxidoreductase | H2O + Nicotinamide adenine dinucleotide + D-Glyceraldehyde -> 2 H+ + Nicotinamide adenine dinucleotide - reduced + glyc_R | cytosol | 1.2.1.3 | Vibrio_splendidus_S51_bc46__testmultiplegenomes.RAST.CDS.1879 or Vibrio_splendidus_S51_bc46__testmultiplegenomes.RAST.CDS.4463 or Vibrio_splendidus_S51_bc46__testmultiplegenomes.RAST.CDS.4151 or Vibrio_splendidus_S51_bc46__testmultiplegenomes.RAST.CDS.4494 | -